Organism: Rattus norvegicus (translated from human by orthology)

Regulation collected from pathway and interaction resources:
1. Binding partners, no direction known: A6I6F4 [HINT, SPIKE; PMID 20562859, 24554770]; Vps16 [HINT, HPRD, IntAct, Lit-BM-17; PMID 20190753, 23901104, 25783203, 26496610, 29778605, 33422265, 33961781, 35271311, 11382755, 26463206]; Vps18 [HINT, HPRD, IntAct; PMID 11382755, 24554770, 25783203, 26496610]

Target: Vps33a
Identifier: A0A9K3Y802